Organism: Setaria italica
Source: MapMan bin assignment (PLAZA 5.0)

Genes assigned to this bin (6):
Seita.7G072700, Seita.1G315800, Seita.7G158400, Seita.5G359900, Seita.9G416100, Seita.7G073000

MapMan bin: Enzyme classification > EC_5 isomerases > EC_5.4 intramolecular transferase
Identifier: 50.5.4
Parent bin: Enzyme classification > EC_5 isomerases
